Organism: Sphingomonas melonis. Proteins placed by automatic annotation (unreviewed entries).

Sub-pathway: L-isoleucine from 2-oxobutanoate
Step 1 of 4: acetolactate synthase (EC 2.2.1.6). Genes: HD841_002707 (A0A7Y9FP58), HD841_002706 (A0A7Y9FP89)
  2 pyruvate + H(+) = (2S)-2-acetolactate + CO2 [RHEA:25249]
Step 2 of 4: ketol-acid reductoisomerase (NADP(+)) (EC 1.1.1.86); ketol-acid reductoisomerase [NAD(P)(+)] (EC 1.1.1.383). Genes: ilvC (HD841_002705, A0A7Y9FP65)
  (2R)-2,3-dihydroxy-3-methylbutanoate + NADP(+) = (2S)-2-acetolactate + NADPH + H(+) [RHEA:22068]
  (2R,3R)-2,3-dihydroxy-3-methylpentanoate + NADP(+) = (S)-2-ethyl-2-hydroxy-3-oxobutanoate + NADPH + H(+) [RHEA:13493]
Step 3 of 4: dihydroxy-acid dehydratase (EC 4.2.1.9). Genes: ilvD (HD841_001508, A0A7Y9FM74)
  (2R)-2,3-dihydroxy-3-methylbutanoate = 3-methyl-2-oxobutanoate + H2O [RHEA:24809]
  (2R,3R)-2,3-dihydroxy-3-methylpentanoate = (S)-3-methyl-2-oxopentanoate + H2O [RHEA:27694]
Step 4 of 4: branched-chain-amino-acid transaminase (EC 2.6.1.42). Genes: HD841_004139 (A0A7Y9FSJ0)
  L-isoleucine + 2-oxoglutarate = (S)-3-methyl-2-oxopentanoate + L-glutamate [RHEA:24801]
  L-leucine + 2-oxoglutarate = 4-methyl-2-oxopentanoate + L-glutamate [RHEA:18321]
  L-valine + 2-oxoglutarate = 3-methyl-2-oxobutanoate + L-glutamate [RHEA:24813]

Pathway: L-isoleucine biosynthesis (amino-acid biosynthesis) in Sphingomonas melonis.
